Organism: Endozoicomonas montiporae. Proteins placed by automatic annotation (unreviewed entries).

Sub-pathway: L-methionine from S-methyl-5-thio-alpha-D-ribose 1-phosphate
Step 1 of 6: S-methyl-5-thioribose-1-phosphate isomerase (EC 5.3.1.23). Genes: mtnA (GZ77_16535, A0A081N5Z1)
  5-(methylsulfanyl)-alpha-D-ribose 1-phosphate = 5-(methylsulfanyl)-D-ribulose 1-phosphate [RHEA:19989]
  5-deoxy-alpha-D-ribose 1-phosphate = 5-deoxy-D-ribulose 1-phosphate [RHEA:61296]

Pathway: L-methionine biosynthesis via salvage pathway (amino-acid biosynthesis) in Endozoicomonas montiporae.
